Organism: Brassica rapa ssp. Pekinensis
Source: ChinesecabbageCyc enzyme list, placed on PMN pathways by enzyme name (computationally predicted pathway/genome database)

Reactions in order:
1. dioxygen + α-linolenate => 13(S)-HPOTE (EC 1.13.11.12)
   enzyme: linolenate 13S-lipoxygenase, encoded by BRAA09G059390.3.5C, BRAA07G026310.3.5C, BRAA07G031990.3.5C, BRAA07G032000.3.5C, BRAA07G032010.3.5C, BRAA07G032020.3.5C, BRAA07G032230.3.5C, BRAA02G016460.3.5C, BRAA02G018270.3.5C, BRAA02G021850.3.5C, BRAA08G029850.3.5C
2. 13(S)-HPOTE => H2O + (9Z,13S,15Z)-12,13-epoxyoctadeca-9,11,15-trienoate (EC 4.2.1.92)
   enzyme: allene oxide synthase, encoded by BRAA02G031140.3.5C
3. (9Z,13S,15Z)-12,13-epoxyoctadeca-9,11,15-trienoate => 12-oxo-cis-10,15-phytodienoate (EC 5.3.99.6)
   enzyme: allene oxide cyclase, encoded by BRAA09G025430.3.5C, BRAA09G025460.3.5C, BRAA06G040130.3.5C, BRAA06G040150.3.5C, BRAA08G031110.3.5C
4. H+ + NADPH + 12-oxo-cis-10,15-phytodienoate => NADP+ + 3-oxo-2-(cis-2'-pentenyl)-cyclopentane-1-octanoate (EC 1.3.1.42)
   enzyme: 12-oxophytodienoate reductase, encoded by BRAA03G042690.3.5C, BRAA09G059070.3.5C, BRAA10G023050.3.5C, BRAA02G024390.3.5C, BRAA08G033300.3.5C
5. 3-oxo-2-(cis-2'-pentenyl)-cyclopentane-1-octanoate + coenzyme A + ATP => 3-oxo-2-(cis-2'-pentenyl)-cyclopentane-1-octanoyl-CoA + AMP + diphosphate (EC 6.2.1)
   enzyme: 3-oxo-2-(2'-[Z]-pentenyl)cyclopentane-1-octanoate CoA ligase, encoded by BRAA03G008200.3.5C, BRAA03G008210.3.5C, BRAA03G019610.3.5C, BRAA09G010200.3.5C, BRAA09G025930.3.5C, BRAA04G005460.3.5C, BRAA09G044830.3.5C, BRAA09G061980.3.5C, BRAA05G015160.3.5C, BRAA06G016350.3.5C, BRAA06G016360.3.5C, BRAA01G005210.3.5C, BRAA06G026130.3.5C, BRAA01G010510.3.5C, BRAA07G005950.3.5C, BRAA07G016150.3.5C, BRAA08G028400.3.5C, BRAA08G028410.3.5C, BRAA08G028420.3.5C, BRAA08G028430.3.5C, BRAA02G045910.3.5C
6. 3-oxo-2-(cis-2'-pentenyl)-cyclopentane-1-octanoyl-CoA + dioxygen => 3-oxo-2-(cis-2'-pentenyl)-cyclopentane-1-(E-octa-2-enoyl)-CoA + hydrogen peroxide (EC 1.3.3.6)
   enzyme: fatty-acyl coenzyme A oxidase, encoded by BRAA03G018520.3.5C, BRAA01G019800.3.5C
7. 3-oxo-2-(cis-2'-pentenyl)-cyclopentane-1-(E-octa-2-enoyl)-CoA + H2O => 3-oxo-2-(cis-2'-pentenyl)-cyclopentane-1-(3R-hydroxyoctanoyl)-CoA (EC 4.2.1.17)
   no enzyme is linked to this step in the database
8. NAD+ + 3-oxo-2-(cis-2'-pentenyl)-cyclopentane-1-(3R-hydroxyoctanoyl)-CoA => NADH + H+ + 3-oxo-2-(cis-2'-pentenyl)-cyclopentane-1-(3-oxooctanoyl)-CoA (EC 1.1.1.35)
   no enzyme is linked to this step in the database
9. 3-oxo-2-(cis-2'-pentenyl)-cyclopentane-1-(3-oxooctanoyl)-CoA + coenzyme A => 3-oxo-2-(cis-2'-pentenyl)-cyclopentane-1-hexanoyl-CoA + acetyl-CoA (EC 2.3.1.16)
   no enzyme is linked to this step in the database
10. 3-oxo-2-(cis-2'-pentenyl)-cyclopentane-1-hexanoyl-CoA + dioxygen => 3-oxo-2-(cis-2'-pentenyl)-cyclopentane-1-(E-hexa-2-enoyl)-CoA + hydrogen peroxide (EC 1.3.3.6)
   enzyme: fatty-acyl coenzyme A oxidase, encoded by BRAA03G018520.3.5C, BRAA01G019800.3.5C
11. 3-oxo-2-(cis-2'-pentenyl)-cyclopentane-1-(E-hexa-2-enoyl)-CoA + H2O => 3-oxo-2-(cis-2'-pentenyl)-cyclopentane-1-(3R-hydroxyhexanoyl)-CoA (EC 4.2.1.17)
   no enzyme is linked to this step in the database
12. NAD+ + 3-oxo-2-(cis-2'-pentenyl)-cyclopentane-1-(3R-hydroxyhexanoyl)-CoA => NADH + H+ + 3-oxo-2-(cis-2'-pentenyl)-cyclopentane-1-(3-oxohexanoyl)-CoA (EC 1.1.1.35)
   no enzyme is linked to this step in the database
13. 3-oxo-2-(cis-2'-pentenyl)-cyclopentane-1-(3-oxohexanoyl)-CoA + coenzyme A => 3-oxo-2-(cis-2'-pentenyl)-cyclopentane-1-butanoyl-CoA + acetyl-CoA (EC 2.3.1.16)
   no enzyme is linked to this step in the database
14. 3-oxo-2-(cis-2'-pentenyl)-cyclopentane-1-butanoyl-CoA + dioxygen => 3-oxo-2-(cis-2'-pentenyl)-cyclopentane-1-(E-buta-2-enoyl)-CoA + hydrogen peroxide (EC 1.3.3.6)
   no enzyme is linked to this step in the database
15. 3-oxo-2-(cis-2'-pentenyl)-cyclopentane-1-(E-buta-2-enoyl)-CoA + H2O => 3-oxo-2-(cis-2'-pentenyl)-cyclopentane-1-(3R-hydroxybutanoyl)-CoA (EC 4.2.1.17)
   no enzyme is linked to this step in the database
16. NAD+ + 3-oxo-2-(cis-2'-pentenyl)-cyclopentane-1-(3R-hydroxybutanoyl)-CoA => NADH + H+ + 3-oxo-2-(cis-2'-pentenyl)-cyclopentane-1-(3-oxobutanoyl)-CoA (EC 1.1.1.35)
   no enzyme is linked to this step in the database
17. 3-oxo-2-(cis-2'-pentenyl)-cyclopentane-1-(3-oxobutanoyl)-CoA + coenzyme A => (+)-7-epi-jasmonoyl-CoA + acetyl-CoA (EC 2.3.1.16)
   no enzyme is linked to this step in the database
18. (+)-7-epi-jasmonoyl-CoA + H2O => H+ + (+)-7-epi-jasmonate + coenzyme A (EC 3.1.2.20)
   no enzyme is linked to this step in the database
19. (+)-7-epi-jasmonate <=> (-)-jasmonate (spontaneous)

Genes (45): BRAA09G059390.3.5C, BRAA07G026310.3.5C, BRAA07G031990.3.5C, BRAA07G032000.3.5C, BRAA07G032010.3.5C, BRAA07G032020.3.5C, BRAA07G032230.3.5C, BRAA02G016460.3.5C, BRAA02G018270.3.5C, BRAA02G021850.3.5C, BRAA08G029850.3.5C, BRAA02G031140.3.5C, BRAA09G025430.3.5C, BRAA09G025460.3.5C, BRAA06G040130.3.5C, BRAA06G040150.3.5C, BRAA08G031110.3.5C, BRAA03G042690.3.5C, BRAA09G059070.3.5C, BRAA10G023050.3.5C, BRAA02G024390.3.5C, BRAA08G033300.3.5C, BRAA03G008200.3.5C, BRAA03G008210.3.5C, BRAA03G019610.3.5C, BRAA09G010200.3.5C, BRAA09G025930.3.5C, BRAA04G005460.3.5C, BRAA09G044830.3.5C, BRAA09G061980.3.5C, BRAA05G015160.3.5C, BRAA06G016350.3.5C, BRAA06G016360.3.5C, BRAA01G005210.3.5C, BRAA06G026130.3.5C, BRAA01G010510.3.5C, BRAA07G005950.3.5C, BRAA07G016150.3.5C, BRAA08G028400.3.5C, BRAA08G028410.3.5C, BRAA08G028420.3.5C, BRAA08G028430.3.5C, BRAA02G045910.3.5C, BRAA03G018520.3.5C, BRAA01G019800.3.5C

Pathway name: jasmonic acid biosynthesis

Identifier: PWY-735
Synonyms: jasmonate biosynthesis
Pathway class: Jasmonate Biosynthesis; Fatty Acid Derivative Biosynthesis
Evidence in the reference record: computational

Summary (from the reference record of this pathway):
Jasmonic acid (JA), its cyclic precursors and derivatives are collectively referred to as jasmonates (JAs). Jasmonates are important intracellular regulators mediating diverse developmental processes, such as seed germination, flower and fruit development, leaf abscission, and senescence [PMID 11607536]. In addition, jasmonates induce plant defense responses against a group of pathogens [PMID 10066616] and mechanical or herbivorous insect-driven wounding [PMID 1594598]. JA biosynthesis starts with the conversion of linolenate to 12-oxo-phytodienoate (OPDA) in the chloroplast, by sequential actions of lipoxygenase (LOX), allene oxide synthase (AOS) and allene oxide cyclase (AOC). OPDA once formed in the chloroplast needs to be transported into the peroxisome where it is reduced by OPDA reductase to give rise to 3-oxo-2(cis-2'-pentenyl)-cyclopentane-1-octanoate (OPC8). OPC8, in its CoA form, is converted to JA by shortening six carbons from the octanoate side chain via three cycles of beta oxidation. The final steps of JA synthesis is catalyzed by three core enzymes of the beta-oxidation cycle, acyl-CoA oxidase (ACX), multifunctional protein containing 2-trans-enoyl-CoA hydratase and 3-hydroxyacyl-CoA dehydrogenase activities, and 3-ketoacyl-CoA thiolase (KAT). JA biosynthesis is regulated at the transcriptional level. Strong correlation of gene expression of the Arabidopsis OPR3 (At2g06050) with 13-LOX (At1g72520, At1g17420), AOC (At3g25780), AOS (At5g42650) and OPCL1 (At1g20510) was reported in [PMID 16963437].
